Organism: Daucus carota
Source: MapMan bin assignment (PLAZA 5.0)

Genes assigned to this bin (3):
- DCAR_007529
- DCAR_007530
- DCAR_010985

MapMan bin: Amino acid metabolism > degradation > proline > proline dehydrogenase
Identifier: 4.2.3.1
Parent bin: Amino acid metabolism > degradation > proline
